# Lipid metabolism > lipid degradation > fatty acid degradation > peroxisomal long-chain acyl-CoA synthetase (LACS6/7)

Organism: Zoysia japonica ssp. nagirizaki
Source: MapMan bin assignment (PLAZA 5.0)

Genes assigned to this bin (1):
- Zjn_sc00067.1.g00660.1.sm.mkhc

Identifier: 5.7.3.1
Parent bin: Lipid metabolism > lipid degradation > fatty acid degradation
